Organism: Bradyrhizobium nitroreducens. Proteins placed by automatic annotation (unreviewed entries).

Sub-pathway: D-alanine from L-alanine
Step 1 of 1: alanine racemase (EC 5.1.1.1). Genes: alr (TSA1_06455, A0A2M6U780)
  L-alanine = D-alanine [RHEA:20249]

Pathway: D-alanine biosynthesis (amino-acid biosynthesis) in Bradyrhizobium nitroreducens.
